Organism: Arabidopsis thaliana
Source: MapMan bin assignment (PLAZA 5.0)

Genes assigned to this bin (1):
- HCF244 (NAD(P)-binding Rossmann-fold superfamily protein)

MapMan bin: Photosynthesis > photophosphorylation > photosystem II > assembly > HCF244-OHP assembly factor complex > scaffold component HCF244
Identifier: 1.1.1.3.7.1
Parent bin: Photosynthesis > photophosphorylation > photosystem II > assembly > HCF244-OHP assembly factor complex
